Pathway: Glycolysis / Gluconeogenesis - Gadus morhua (Atlantic cod)
KEGG pathway gmh00010
Organism: Gadus morhua (Atlantic cod) (Eukaryotes > Animals > Fishes > other Teleostei)
The steps and any description are KEGG's general ones. This genome's genes are matched to them by orthology.
Class: Metabolism > Carbohydrate metabolism

[Glycolysis (Embden-Meyerhof pathway), glucose => pyruvate (module M00001, complete in this genome)]
1. alpha-D-Glucose => alpha-D-Glucose 6-phosphate. ATP + alpha-D-Glucose <=> ADP + alpha-D-Glucose 6-phosphate (R01786, EC 2.7.1.1, 2.7.1.2). Catalysed by hexokinase: 115540429, hk2 (115544957), 115546972, 115558187; glucokinase: gck (115553298). Alternatively: alpha-D-Glucose + ADP <=> alpha-D-Glucose 6-phosphate + AMP (R09085, EC 2.7.1.147). Catalysed by ADP-dependent glucokinase: adpgk (115551494), adpgk2 (115558276).
2. alpha-D-Glucose 6-phosphate <=> D-Fructose 6-phosphate (R13199, EC 5.3.1.9). Catalysed by glucose-6-phosphate isomerase: gpia (115550673), gpib (115559151).
3. D-Fructose 6-phosphate => D-Fructose 1,6-bisphosphate. ATP + D-Fructose 6-phosphate <=> ADP + D-Fructose 1,6-bisphosphate (R00756, EC 2.7.1.11). Catalysed by 6-phosphofructokinase 1: pfkla (115533035), pfkpa (115537609), pfkma (115540575), pfkp (115548889).
4. D-Fructose 1,6-bisphosphate <=> Glycerone phosphate + D-Glyceraldehyde 3-phosphate (R01068, EC 4.1.2.13). Catalysed by fructose-bisphosphate aldolase, class I: 115531475, aldoa (115538277), aldocb (115547031), aldob (115552013), aldoca (115561766).
5. Glycerone phosphate <=> D-Glyceraldehyde 3-phosphate. D-Glyceraldehyde 3-phosphate <=> Glycerone phosphate (R01015, EC 5.3.1.1). Catalysed by triosephosphate isomerase (TIM): tpi1b (115553980).
6. D-Glyceraldehyde 3-phosphate <=> 3-Phospho-D-glyceroyl phosphate. D-Glyceraldehyde 3-phosphate + Orthophosphate + NAD+ <=> 3-Phospho-D-glyceroyl phosphate + NADH + H+ (R01061, EC 1.2.1.12). Catalysed by glyceraldehyde 3-phosphate dehydrogenase (phosphorylating): 115535818, gapdh (115554718); glyceraldehyde-3-phosphate dehydrogenase (phosphorylating), spermatogenic: gapdhs (115554404).
7. 3-Phospho-D-glyceroyl phosphate <=> 3-Phospho-D-glycerate. ATP + 3-Phospho-D-glycerate <=> ADP + 3-Phospho-D-glyceroyl phosphate (R01512, EC 2.7.2.3). Catalysed by phosphoglycerate kinase: pgk1 (115547006).
8. 3-Phospho-D-glycerate <=> 2-Phospho-D-glycerate. 2-Phospho-D-glycerate <=> 3-Phospho-D-glycerate (R01518, EC 5.4.2.11). Catalysed by 2,3-bisphosphoglycerate-dependent phosphoglycerate mutase: pgam1b (115540617), pgam2 (115542753), pgam1 (115559710); bisphosphoglycerate/phosphoglycerate mutase: bpgm (115550288).
9. 2-Phospho-D-glycerate <=> Phosphoenolpyruvate. 2-Phospho-D-glycerate <=> Phosphoenolpyruvate + H2O (R00658, EC 4.2.1.11). Catalysed by enolase 1/2/3: eno3 (115529554), eno1a (115553474), eno2 (115553962); enolase 4: eno4 (115560482).
10. Phosphoenolpyruvate => Pyruvate. ATP + Pyruvate <=> ADP + Phosphoenolpyruvate (R00200, EC 2.7.1.40). Catalysed by pyruvate kinase: pkmb (115550659), pklr (115553953), pkma (115558341).

[Gluconeogenesis, oxaloacetate => fructose-6P (module M00003, complete in this genome)]
1. Oxaloacetate => Phosphoenolpyruvate. GTP + Oxaloacetate <=> GDP + Phosphoenolpyruvate + CO2 (R00431, EC 4.1.1.32). Catalysed by phosphoenolpyruvate carboxykinase (GTP): pck2 (115537353), pck1 (115557475). Alternatively: ITP + Oxaloacetate <=> IDP + Phosphoenolpyruvate + CO2 (R00726, EC 4.1.1.32). Catalysed by phosphoenolpyruvate carboxykinase (GTP): pck2, pck1.
2. Phosphoenolpyruvate <=> 2-Phospho-D-glycerate. Reaction R00658 (eno3, eno1a, eno2, eno4), as in step 9 of module M00001.
3. 2-Phospho-D-glycerate <=> 3-Phospho-D-glycerate. Reaction R01518 (pgam1b, pgam2, pgam1, bpgm), as in step 8 of module M00001.
4. 3-Phospho-D-glycerate <=> 3-Phospho-D-glyceroyl phosphate. Reaction R01512 (pgk1), as in step 7 of module M00001.
5. 3-Phospho-D-glyceroyl phosphate <=> D-Glyceraldehyde 3-phosphate. Reaction R01061 (115535818, gapdh, gapdhs), as in step 6 of module M00001.
6. D-Glyceraldehyde 3-phosphate <=> Glycerone phosphate. Reaction R01015 (tpi1b), as in step 5 of module M00001.
7. Glycerone phosphate + D-Glyceraldehyde 3-phosphate <=> D-Fructose 1,6-bisphosphate. Reaction R01068 (115531475, aldoa, aldocb, aldob, aldoca), as in step 4 of module M00001.
8. D-Fructose 1,6-bisphosphate => D-Fructose 6-phosphate. Reaction R00762. No gene is listed for this step.

[Further reactions]
* Pyruvate + Thiamin diphosphate => 2-(alpha-Hydroxyethyl)thiamine diphosphate. Pyruvate + Thiamin diphosphate <=> 2-(alpha-Hydroxyethyl)thiamine diphosphate + CO2 (R00014, EC 1.2.4.1). Catalysed by pyruvate dehydrogenase E1 component subunit beta: pdhb (115557480).
* 2-(alpha-Hydroxyethyl)thiamine diphosphate + Enzyme N6-(lipoyl)lysine <=> [Dihydrolipoyllysine-residue acetyltransferase] S-acetyldihydrolipoyllysine + Thiamin diphosphate (R03270, EC 1.2.4.1). Catalysed by pyruvate dehydrogenase E1 component subunit beta: pdhb.
* [Dihydrolipoyllysine-residue acetyltransferase] S-acetyldihydrolipoyllysine <=> Acetyl-CoA + Enzyme N6-(dihydrolipoyl)lysine. Acetyl-CoA + Enzyme N6-(dihydrolipoyl)lysine <=> CoA + [Dihydrolipoyllysine-residue acetyltransferase] S-acetyldihydrolipoyllysine (R02569, EC 2.3.1.12). Catalysed by pyruvate dehydrogenase E2 component (dihydrolipoyllysine-residue acetyltransferase): dlat (115546446).
* Enzyme N6-(dihydrolipoyl)lysine <=> Enzyme N6-(lipoyl)lysine. Enzyme N6-(dihydrolipoyl)lysine + NAD+ <=> Enzyme N6-(lipoyl)lysine + NADH + H+ (R07618, EC 1.8.1.4). Catalysed by dihydrolipoyl dehydrogenase: dld (115550926).
* alpha-D-Glucose <=> beta-D-Glucose (R01602, EC 5.1.3.3). Catalysed by aldose 1-epimerase: galm (115559450).
* beta-D-Glucose => beta-D-Glucose 6-phosphate. ATP + beta-D-Glucose <=> ADP + beta-D-Glucose 6-phosphate (R01600, EC 2.7.1.1, 2.7.1.2). Catalysed by hexokinase: 115540429, hk2, 115546972, 115558187; glucokinase: gck.
* beta-D-Glucose <=> beta-D-Glucose 6-phosphate. beta-D-Glucose + ADP <=> beta-D-Glucose 6-phosphate + AMP (R09086, EC 2.7.1.147). Catalysed by ADP-dependent glucokinase: adpgk, adpgk2.
* alpha-D-Glucose 6-phosphate => alpha-D-Glucose. alpha-D-Glucose 6-phosphate + H2O <=> alpha-D-Glucose + Orthophosphate (R01788, EC 3.1.3.9). Catalysed by glucose-6-phosphatase: g6pc1a.2 (115530834), g6pc3 (115530905).
* alpha-D-Glucose 6-phosphate <=> beta-D-Glucose 6-phosphate (R02739, EC 5.3.1.9). Catalysed by glucose-6-phosphate isomerase: gpia, gpib.
* alpha-D-Glucose 6-phosphate <=> beta-D-Fructose 6-phosphate (R02740, EC 5.3.1.9). Catalysed by glucose-6-phosphate isomerase: gpia, gpib.
* 3-Phospho-D-glyceroyl phosphate <=> 2,3-Bisphospho-D-glycerate (R01662, EC 5.4.2.4). Catalysed by bisphosphoglycerate/phosphoglycerate mutase: bpgm.
* 2,3-Bisphospho-D-glycerate <=> 3-Phospho-D-glycerate. 2,3-Bisphospho-D-glycerate + Protein histidine <=> 3-Phospho-D-glycerate + Protein N(tau)-phospho-L-histidine (R01516, EC 5.4.2.11). Catalysed by bisphosphoglycerate/phosphoglycerate mutase: bpgm.
* Acetate => Acetyl-CoA. ATP + Acetate + CoA <=> AMP + Diphosphate + Acetyl-CoA (R00235, EC 6.2.1.1). Catalysed by acetyl-CoA synthetase: acss2 (115547171), acss2l (115548336), acss1 (115559666).
* Acetaldehyde <=> Acetate. Acetaldehyde + NAD+ + H2O <=> Acetate + NADH + H+ (R00710, EC 1.2.1.3). Catalysed by aldehyde dehydrogenase family 9 member A1: aldh9a1b (115549678), aldh9a1a.1 (115555758); aldehyde dehydrogenase family 7 member A1: aldh7a1 (115541669).
* (S)-Lactate <=> Pyruvate. (S)-Lactate + NAD+ <=> Pyruvate + NADH + H+ (R00703, EC 1.1.1.27). Catalysed by L-lactate dehydrogenase: ldhbb (115550664).
* Ethanol <=> Acetaldehyde. Ethanol + NADP+ <=> Acetaldehyde + NADPH + H+ (R00746, EC 1.1.1.2). Catalysed by alcohol dehydrogenase (NADP+): 115554169.
* Ethanol <=> Acetaldehyde. Ethanol + NAD+ <=> Acetaldehyde + NADH + H+ (R00754, EC 1.1.1.1). Catalysed by S-(hydroxymethyl)glutathione dehydrogenase / alcohol dehydrogenase: 115543781.
* D-Glucose 1-phosphate <=> alpha-D-Glucose 6-phosphate (R00959, EC 5.4.2.2). Catalysed by phosphoglucomutase: 115549387, pgm1 (115555134); phosphoglucomutase / phosphopentomutase: pgm2 (115540303).

[Modules complete in this genome]
* Glycolysis, core module involving three-carbon compounds (M00002)
* Gluconeogenesis, oxaloacetate => fructose-6P (M00003)
* Glycolysis (Embden-Meyerhof pathway), glucose => pyruvate (M00001)
